Malonyl-CoA biosynthesis in Phenylobacterium kunshanense

Class: Lipid metabolism. Proteins placed by automatic annotation (unreviewed entries).

Sub-pathway: malonyl-CoA from acetyl-CoA
Step 1 of 1: biotin carboxylase (EC 6.3.4.14). Genes: accC (DJ019_03460, A0A328BSU6)
  N(6)-biotinyl-L-lysyl-[protein] + hydrogencarbonate + ATP = N(6)-carboxybiotinyl-L-lysyl-[protein] + ADP + phosphate + H(+) [RHEA:13501]
Step 1 of 1: acetyl-CoA carboxytransferase (EC 2.1.3.15). Genes: accD (DJ019_13065, A0A328BEQ1), accA (DJ019_11190, A0A328BFR2)
  N(6)-carboxybiotinyl-L-lysyl-[protein] + acetyl-CoA = N(6)-biotinyl-L-lysyl-[protein] + malonyl-CoA [RHEA:54728]
